One subsystem of AGORA2 Lachnospiraceae nov ERR1022402, a genome-scale metabolic model of Lachnospiraceae nov ERR1022402, version 2.01: 5 reactions and 5 genes.
Reactions are grouped by the subsystem they have in other AGORA2 strains.

1. Coproporphyrinogen Oxidase (O2 Required), EC 1.3.3.3
   Coproporphyrinogen III + 2 proton + O2 → 2 Carbon dioxide + 2 Water + Protoporphyrinogen IX  (cytoplasm)
   Genes: ERR1022402.contigs.RAST.CDS.583
   Rhea 18260; KEGG R03220; MetaNetX MNXR96880

2. glutamate-1-semialdehyde aminotransferase, EC 5.4.3.8
   L-Glutamate 1-semialdehyde ⇌ 5-Amino-4-oxopentanoate  (cytoplasm)
   Genes: ERR1022402.contigs.RAST.CDS.731
   MetaNetX MNXR2422

3. Porphobilinogen Synthase, EC 4.2.1.24
   2 5-Amino-4-oxopentanoate → 2 Water + proton + Porphobilinogen  (cytoplasm)
   Genes: ERR1022402.contigs.RAST.CDS.730
   Rhea 24067; KEGG R00036; MetaNetX MNXR103095

4. Hydroxymethylbilane Synthase, EC 2.5.1.61, 4.3.1.8
   Water + 4 Porphobilinogen → Hydroxymethylbilane + 4 Ammonium  (cytoplasm)
   Genes: ERR1022402.contigs.RAST.CDS.1067
   Rhea 13188; KEGG R00084; MetaNetX MNXR100658

5. Uroporphyrinogen-Iii Synthase, EC 4.2.1.75
   Hydroxymethylbilane → Water + Uroporphyrinogen III  (cytoplasm)
   Genes: ERR1022402.contigs.RAST.CDS.1068
   KEGG R03165; MetaNetX MNXR105139

Genes: ERR1022402.contigs.RAST.CDS.583, ERR1022402.contigs.RAST.CDS.731, ERR1022402.contigs.RAST.CDS.1067, ERR1022402.contigs.RAST.CDS.730, ERR1022402.contigs.RAST.CDS.1068

Subsystem: Heme synthesis